Arginine biosynthesis in Uruburuella suis 125802

Genome GCF_022870845.1 (Betaproteobacteria); 12 of 12 orthologous groups present.

- ArgA, N-acetylglutamate synthase (COG1246; EC 2.3.1.1): LVJ78_RS10825 (WP_132954040.1, 437 aa), LVJ78_RS11165 (WP_132954530.1, 158 aa)
  L-glutamate + acetyl-CoA = N-acetyl-L-glutamate + CoA + H(+)
- ArgJ, Glutamate N-acetyltransferase (ornithine transacetylase) (COG1364; EC 2.3.1.1;EC 2.3.1.35): LVJ78_RS01320 (WP_132953577.1, 406 aa)
  L-glutamate + acetyl-CoA = N-acetyl-L-glutamate + CoA + H(+); N(2)-acetyl-L-ornithine + L-glutamate = N-acetyl-L-glutamate + L-ornithine
- ArgB, N-acetylglutamate kinase (COG0548; EC 2.7.2.8): LVJ78_RS05070 (WP_207894341.1, 296 aa), LVJ78_RS10825 (WP_132954040.1, 437 aa)
  N-acetyl-L-glutamate + ATP = N-acetyl-L-glutamyl 5-phosphate + ADP
- ArgC, N-acetyl-gamma-glutamylphosphate reductase (COG0002; EC 1.2.1.38): LVJ78_RS02650 (WP_132953384.1, 347 aa)
  N-acetyl-L-glutamate 5-semialdehyde + phosphate + NADP(+) = N-acetyl-L-glutamyl 5-phosphate + NADPH + H(+)
- ArgD, Acetylornithine aminotransferase (COG0160; EC 2.6.1.11): LVJ78_RS04395 (WP_132953787.1, 419 aa)
  N(2)-acetyl-L-ornithine + 2-oxoglutarate = N-acetyl-L-glutamate 5-semialdehyde + L-glutamate
- ArgD, Acetylornithine aminotransferase (COG4992; EC 2.6.1.11;EC 2.6.1.17): LVJ78_RS08375 (WP_132953168.1, 396 aa), LVJ78_RS10235 (WP_132952854.1, 463 aa)
  N(2)-acetyl-L-ornithine + 2-oxoglutarate = N-acetyl-L-glutamate 5-semialdehyde + L-glutamate; N-succinyl-(2S,6S)-2,6-diaminopimelate + 2-oxoglutarate = (S)-2-succinylamino-6-oxoheptanedioate + L-glutamate
- ArgE, Acetylornithine deacetylase (COG0624; EC 3.5.1.16): LVJ78_RS07910 (WP_132954924.1, 376 aa), LVJ78_RS11950 (WP_132954418.1, 385 aa)
  N(2)-acetyl-L-ornithine + H2O = L-ornithine + acetate
- CarA, Carbamoylphosphate synthase small subunit (COG0505; EC 6.3.5.5): LVJ78_RS01610 (WP_132954273.1, 376 aa)
  hydrogencarbonate + L-glutamine + 2 ATP + H2O = carbamoyl phosphate + L-glutamate + 2 ADP + phosphate + 2 H(+)
- CarB, Carbamoylphosphate synthase large subunit (COG0458; EC 6.3.5.5): LVJ78_RS01635 (WP_132954278.1, 1070 aa)
  hydrogencarbonate + L-glutamine + 2 ATP + H2O = carbamoyl phosphate + L-glutamate + 2 ADP + phosphate + 2 H(+)
- ArgF, Ornithine carbamoyltransferase (COG0078; EC 2.1.3.3): LVJ78_RS07905 (WP_132954923.1, 330 aa)
  carbamoyl phosphate + L-ornithine = L-citrulline + phosphate + H(+)
- ArgG, Argininosuccinate synthase (COG0137; EC 6.3.4.5): LVJ78_RS03410 (WP_132954470.1, 450 aa)
  L-citrulline + L-aspartate + ATP = 2-(N(omega)-L-arginino)succinate + AMP + diphosphate + H(+)
- ArgH, Argininosuccinate lyase (COG0165; EC 4.3.2.1): LVJ78_RS07180 (WP_132953023.1, 460 aa)
  2-(N(omega)-L-arginino)succinate = fumarate + L-arginine
